# Lipoic acid metabolism - Bacillus thuringiensis serovar konkukian 97-27
KEGG pathway btk00785
Organism: Bacillus thuringiensis serovar konkukian 97-27 (Prokaryotes > Bacteria > Bacilli > Bacillus)
The steps and any description are KEGG's general ones. This genome's genes are matched to them by orthology.
Class: Metabolism > Metabolism of cofactors and vitamins

[Pyruvate oxidation, pyruvate => acetyl-CoA (module M00307, complete in this genome)]
1. Pyruvate + Thiamin diphosphate => 2-(alpha-Hydroxyethyl)thiamine diphosphate. Pyruvate + Thiamin diphosphate <=> 2-(alpha-Hydroxyethyl)thiamine diphosphate + CO2 (R00014, EC 1.2.4.1). Catalysed by pyruvate dehydrogenase E1 component subunit alpha: pdhA (BT9727_3715); pyruvate dehydrogenase E1 component subunit beta: pdhB (BT9727_3714).
2. 2-(alpha-Hydroxyethyl)thiamine diphosphate + Enzyme N6-(lipoyl)lysine <=> [Dihydrolipoyllysine-residue acetyltransferase] S-acetyldihydrolipoyllysine + Thiamin diphosphate (R03270, EC 1.2.4.1). Catalysed by pyruvate dehydrogenase E1 component subunit alpha: pdhA; pyruvate dehydrogenase E1 component subunit beta: pdhB.
3. [Dihydrolipoyllysine-residue acetyltransferase] S-acetyldihydrolipoyllysine => Acetyl-CoA + Enzyme N6-(dihydrolipoyl)lysine. Acetyl-CoA + Enzyme N6-(dihydrolipoyl)lysine <=> CoA + [Dihydrolipoyllysine-residue acetyltransferase] S-acetyldihydrolipoyllysine (R02569, EC 2.3.1.12). Catalysed by pyruvate dehydrogenase E2 component (dihydrolipoyllysine-residue acetyltransferase): acoC (BT9727_2537), pdhC (BT9727_3713).
* Alternative to steps 1-3: Pyruvate => Acetyl-CoA. Pyruvate + CoA + NAD+ <=> Acetyl-CoA + CO2 + NADH + H+ (R00209, EC 1.2.1.104). Catalysed by pyruvate dehydrogenase E1 component subunit alpha: pdhA; pyruvate dehydrogenase E1 component subunit beta: pdhB; dihydrolipoyl dehydrogenase: acoL (BT9727_2536), pdhD (BT9727_3712), bfmbC (BT9727_3906); pyruvate dehydrogenase E2 component (dihydrolipoyllysine-residue acetyltransferase): acoC, pdhC.
4. Enzyme N6-(dihydrolipoyl)lysine <=> Enzyme N6-(lipoyl)lysine. Enzyme N6-(dihydrolipoyl)lysine + NAD+ <=> Enzyme N6-(lipoyl)lysine + NADH + H+ (R07618, EC 1.8.1.4). Catalysed by dihydrolipoyl dehydrogenase: acoL, pdhD, bfmbC.

[Glycine cleavage system (module M00621, complete in this genome)]
1. Glycine + Lipoylprotein <=> [Protein]-S8-aminomethyldihydrolipoyllysine + CO2 (R03425, EC 1.4.4.2). Catalysed by glycine cleavage system P protein (glycine dehydrogenase) subunit 1: BT9727_3970; glycine cleavage system P protein (glycine dehydrogenase) subunit 2: BT9727_3969.
2. [Protein]-S8-aminomethyldihydrolipoyllysine + Tetrahydrofolate <=> Dihydrolipoylprotein + 5,10-Methylenetetrahydrofolate + Ammonia (R04125, EC 2.1.2.10). Catalysed by glycine cleavage system T protein (aminomethyltransferase): gcvT (BT9727_3971).
3. Dihydrolipoylprotein <=> Lipoylprotein. Dihydrolipoylprotein + NAD+ <=> Lipoylprotein + NADH + H+ (R03815, EC 1.8.1.4). Catalysed by dihydrolipoyl dehydrogenase: acoL, pdhD, bfmbC.
4. From the substrate of step 2: Glycine + Tetrahydrofolate => Ammonia + 5,10-Methylenetetrahydrofolate. Glycine + Tetrahydrofolate + NAD+ <=> 5,10-Methylenetetrahydrofolate + Ammonia + CO2 + NADH + H+ (R01221, EC 1.4.1.27). Catalysed by glycine cleavage system P protein (glycine dehydrogenase) subunit 1: BT9727_3970; glycine cleavage system P protein (glycine dehydrogenase) subunit 2: BT9727_3969; dihydrolipoyl dehydrogenase: acoL, pdhD, bfmbC; glycine cleavage system T protein (aminomethyltransferase): gcvT; glycine cleavage system H protein: gcvH (BT9727_4700).

[Lipoic acid biosynthesis, animals and bacteria, octanoyl-ACP => dihydrolipoyl-H => dihydrolipoyl-E2 (module M00883, complete in this genome)]
1. Octanoyl-[acp] => [Glycine cleavage system H]-N6-octanoyl-L-lysine. Octanoyl-[acp] + Glycine cleavage system H <=> [Glycine cleavage system H]-N6-octanoyl-L-lysine + Acyl-carrier protein (R12428, EC 2.3.1.181). Catalysed by lipoyl(octanoyl) transferase: lplA (BT9727_3952).
2. [Glycine cleavage system H]-N6-octanoyl-L-lysine => Dihydrolipoylprotein. [Glycine cleavage system H]-N6-octanoyl-L-lysine + [Fe-S] cluster scaffold protein carrying a [4Fe-4S]2+ cluster + 2 S-Adenosyl-L-methionine + 2 Reduced [2Fe-2S] ferredoxin + 8 H+ <=> Dihydrolipoylprotein + [Fe-S] cluster scaffold protein + 2 Hydrogen sulfide + 4 Fe2+ + 2 L-Methionine + 2 5'-Deoxyadenosine + 2 Oxidized [2Fe-2S] ferredoxin (R12424, EC 2.8.1.8). Catalysed by lipoyl synthase: lipA (BT9727_4682).
3. Dihydrolipoylprotein => Enzyme N6-(dihydrolipoyl)lysine. Dihydrolipoylprotein + Lipoyl-carrier protein E2 <=> Glycine cleavage system H + Enzyme N6-(dihydrolipoyl)lysine (R12432, EC 2.3.1.204). Catalysed by lipoyl-[GcvH]:protein N-lipoyltransferase: lplA (BT9727_5067).

[Further reactions]
* [Lipoyl-carrier protein E2]-N6-octanoyl-L-lysine => Enzyme N6-(dihydrolipoyl)lysine. [Lipoyl-carrier protein E2]-N6-octanoyl-L-lysine + [Fe-S] cluster scaffold protein carrying a [4Fe-4S]2+ cluster + 2 S-Adenosyl-L-methionine + 2 Reduced [2Fe-2S] ferredoxin + 8 H+ <=> Enzyme N6-(dihydrolipoyl)lysine + [Fe-S] cluster scaffold protein + 2 Hydrogen sulfide + 4 Fe2+ + 2 L-Methionine + 2 5'-Deoxyadenosine + 2 Oxidized [2Fe-2S] ferredoxin (R12423, EC 2.8.1.8). Catalysed by lipoyl synthase: lipA.
* Links Enzyme N6-(dihydrolipoyl)lysine + 2-Methylpropanoyl-CoA and [Dihydrolipoyllysine-residue (2-methylpropanoyl)transferase] S-(2-methylpropanoyl)dihydrolipoyllysine. 2-Methylpropanoyl-CoA + Enzyme N6-(dihydrolipoyl)lysine <=> CoA + [Dihydrolipoyllysine-residue (2-methylpropanoyl)transferase] S-(2-methylpropanoyl)dihydrolipoyllysine (R02662, EC 2.3.1.168). Catalysed by 2-oxoisovalerate dehydrogenase E2 component (dihydrolipoyl transacylase): BT9727_3903.
* Links Enzyme N6-(dihydrolipoyl)lysine + (S)-2-Methylbutanoyl-CoA and [Dihydrolipoyllysine-residue (2-methylpropanoyl)transferase] S-(2-methylbutanoyl)dihydrolipoyllysine. (S)-2-Methylbutanoyl-CoA + Enzyme N6-(dihydrolipoyl)lysine <=> CoA + [Dihydrolipoyllysine-residue (2-methylpropanoyl)transferase] S-(2-methylbutanoyl)dihydrolipoyllysine (R03174, EC 2.3.1.168). Catalysed by 2-oxoisovalerate dehydrogenase E2 component (dihydrolipoyl transacylase): BT9727_3903.
* Links Enzyme N6-(dihydrolipoyl)lysine + 3-Methylbutanoyl-CoA and [Dihydrolipoyllysine-residue (2-methylpropanoyl)transferase] S-(3-methylbutanoyl)dihydrolipoyllysine. 3-Methylbutanoyl-CoA + Enzyme N6-(dihydrolipoyl)lysine <=> CoA + [Dihydrolipoyllysine-residue (2-methylpropanoyl)transferase] S-(3-methylbutanoyl)dihydrolipoyllysine (R04097, EC 2.3.1.168). Catalysed by 2-oxoisovalerate dehydrogenase E2 component (dihydrolipoyl transacylase): BT9727_3903.
* 2-Oxoglutarate + Thiamin diphosphate => 3-Carboxy-1-hydroxypropyl-ThPP. 2-Oxoglutarate + Thiamin diphosphate <=> 3-Carboxy-1-hydroxypropyl-ThPP + CO2 (R00621, EC 1.2.4.2). Catalysed by 2-oxoglutarate dehydrogenase E1 component: odhA (BT9727_1158).
* 3-Carboxy-1-hydroxypropyl-ThPP + Enzyme N6-(lipoyl)lysine <=> [Dihydrolipoyllysine-residue succinyltransferase] S-succinyldihydrolipoyllysine + Thiamin diphosphate (R03316, EC 1.2.4.2). Catalysed by 2-oxoglutarate dehydrogenase E1 component: odhA.
* Links Thiamin diphosphate + 3-Methyl-2-oxobutanoic acid and 2-Methyl-1-hydroxypropyl-ThPP. 3-Methyl-2-oxobutanoic acid + Thiamin diphosphate <=> 2-Methyl-1-hydroxypropyl-ThPP + CO2 (R07599, EC 1.2.4.4). Catalysed by 2-oxoisovalerate dehydrogenase E1 component subunit alpha: bfmbAa (BT9727_3905); 2-oxoisovalerate dehydrogenase E1 component subunit beta: bfmbAb (BT9727_3904).
* Links 2-Methyl-1-hydroxypropyl-ThPP + Enzyme N6-(lipoyl)lysine and Thiamin diphosphate + [Dihydrolipoyllysine-residue (2-methylpropanoyl)transferase] S-(2-methylpropanoyl)dihydrolipoyllysine. 2-Methyl-1-hydroxypropyl-ThPP + Enzyme N6-(lipoyl)lysine <=> [Dihydrolipoyllysine-residue (2-methylpropanoyl)transferase] S-(2-methylpropanoyl)dihydrolipoyllysine + Thiamin diphosphate (R07600, EC 1.2.4.4). Catalysed by 2-oxoisovalerate dehydrogenase E1 component subunit alpha: bfmbAa; 2-oxoisovalerate dehydrogenase E1 component subunit beta: bfmbAb.
* Links Thiamin diphosphate + 4-Methyl-2-oxopentanoate and 3-Methyl-1-hydroxybutyl-ThPP. 4-Methyl-2-oxopentanoate + Thiamin diphosphate <=> 3-Methyl-1-hydroxybutyl-ThPP + CO2 (R07601, EC 1.2.4.4). Catalysed by 2-oxoisovalerate dehydrogenase E1 component subunit alpha: bfmbAa; 2-oxoisovalerate dehydrogenase E1 component subunit beta: bfmbAb.
* Links 3-Methyl-1-hydroxybutyl-ThPP + Enzyme N6-(lipoyl)lysine and Thiamin diphosphate + [Dihydrolipoyllysine-residue (2-methylpropanoyl)transferase] S-(3-methylbutanoyl)dihydrolipoyllysine. 3-Methyl-1-hydroxybutyl-ThPP + Enzyme N6-(lipoyl)lysine <=> [Dihydrolipoyllysine-residue (2-methylpropanoyl)transferase] S-(3-methylbutanoyl)dihydrolipoyllysine + Thiamin diphosphate (R07602, EC 1.2.4.4). Catalysed by 2-oxoisovalerate dehydrogenase E1 component subunit alpha: bfmbAa; 2-oxoisovalerate dehydrogenase E1 component subunit beta: bfmbAb.
* Links Thiamin diphosphate + (S)-3-Methyl-2-oxopentanoic acid and 2-Methyl-1-hydroxybutyl-ThPP. (S)-3-Methyl-2-oxopentanoic acid + Thiamin diphosphate <=> 2-Methyl-1-hydroxybutyl-ThPP + CO2 (R07603, EC 1.2.4.4). Catalysed by 2-oxoisovalerate dehydrogenase E1 component subunit alpha: bfmbAa; 2-oxoisovalerate dehydrogenase E1 component subunit beta: bfmbAb.
* Links 2-Methyl-1-hydroxybutyl-ThPP + Enzyme N6-(lipoyl)lysine and Thiamin diphosphate + [Dihydrolipoyllysine-residue (2-methylpropanoyl)transferase] S-(2-methylbutanoyl)dihydrolipoyllysine. 2-Methyl-1-hydroxybutyl-ThPP + Enzyme N6-(lipoyl)lysine <=> [Dihydrolipoyllysine-residue (2-methylpropanoyl)transferase] S-(2-methylbutanoyl)dihydrolipoyllysine + Thiamin diphosphate (R07604, EC 1.2.4.4). Catalysed by 2-oxoisovalerate dehydrogenase E1 component subunit alpha: bfmbAa; 2-oxoisovalerate dehydrogenase E1 component subunit beta: bfmbAb.
* [Dihydrolipoyllysine-residue succinyltransferase] S-glutaryldihydrolipoyllysine => Enzyme N6-(dihydrolipoyl)lysine + Glutaryl-CoA. Glutaryl-CoA + Enzyme N6-(dihydrolipoyl)lysine <=> CoA + [Dihydrolipoyllysine-residue succinyltransferase] S-glutaryldihydrolipoyllysine (R02571, EC 2.3.1.61). Catalysed by 2-oxoglutarate dehydrogenase E2 component (dihydrolipoamide succinyltransferase): odhB (BT9727_1157).
* [Dihydrolipoyllysine-residue succinyltransferase] S-succinyldihydrolipoyllysine => Succinyl-CoA + Enzyme N6-(dihydrolipoyl)lysine. Succinyl-CoA + Enzyme N6-(dihydrolipoyl)lysine <=> CoA + [Dihydrolipoyllysine-residue succinyltransferase] S-succinyldihydrolipoyllysine (R02570, EC 2.3.1.61). Catalysed by 2-oxoglutarate dehydrogenase E2 component (dihydrolipoamide succinyltransferase): odhB.
* (R)-Lipoate => Lipoyl-AMP. ATP + (R)-Lipoate <=> Diphosphate + Lipoyl-AMP (R07770, EC 6.3.1.20). Catalysed by lipoate---protein ligase: lplA (BT9727_1001).
* Octanoic acid => [Lipoyl-carrier protein E2]-N6-octanoyl-L-lysine. ATP + Octanoic acid + Lipoyl-carrier protein E2 <=> [Lipoyl-carrier protein E2]-N6-octanoyl-L-lysine + AMP + Diphosphate (R12429, EC 6.3.1.20). Catalysed by lipoate---protein ligase: lplA.
* (R)-Lipoate => Lipoylprotein. ATP + (R)-Lipoate + Glycine cleavage system H <=> Lipoylprotein + AMP + Diphosphate (R12433, EC 6.3.1.20). Catalysed by lipoate---protein ligase: lplA.
* Dihydrolipoate => Dihydrolipoyl-AMP. ATP + Dihydrolipoate <=> Dihydrolipoyl-AMP + Diphosphate (R12434). Catalysed by lipoate---protein ligase: lplA.
* (R)-Lipoate => Enzyme N6-(lipoyl)lysine. ATP + (R)-Lipoate + Lipoyl-carrier protein E2 <=> Enzyme N6-(lipoyl)lysine + AMP + Diphosphate (R12449, EC 6.3.1.20). Catalysed by lipoate---protein ligase: lplA.

[Modules complete in this genome]
* Glycine cleavage system (M00621)
* Pyruvate oxidation, pyruvate => acetyl-CoA (M00307)
* Lipoic acid biosynthesis, animals and bacteria, octanoyl-ACP => dihydrolipoyl-H => dihydrolipoyl-E2 (M00883)
